Organism: Beta vulgaris subsp. vulgaris
Source: MapMan bin assignment (MapMan store resource 534)

Genes assigned to this bin (1):
- bv8_200380_jzyx

MapMan bin: Lipid metabolism > glycerolipid metabolism > glycerolipid degradation > phospholipase activities > phospholipase A2 activities > phospholipase A2 (pPLA2-I)
Identifier: 5.2.10.2.2.2
Parent bin: Lipid metabolism > glycerolipid metabolism > glycerolipid degradation > phospholipase activities > phospholipase A2 activities
